# Taurine and hypotaurine metabolism - Betaproteobacteria bacterium GR16-43
KEGG pathway beba00430
Organism: Betaproteobacteria bacterium GR16-43 (Prokaryotes > Bacteria > Betaproteobacteria > unclassified Betaproteobacteria)
The steps and any description are KEGG's general ones. This genome's genes are matched to them by orthology.
Class: Metabolism > Metabolism of other amino acids

## Reactions
  Acetyl phosphate <=> Acetate. ATP + Acetate <=> ADP + Acetyl phosphate (R00315, EC 2.7.2.1). Catalysed by acetate kinase: BWI17_11860.
  L-Glutamate => 2-Oxoglutarate. L-Glutamate + NAD+ + H2O <=> 2-Oxoglutarate + Ammonia + NADH + H+ (R00243, EC 1.4.1.2). Catalysed by glutamate dehydrogenase: BWI17_14930.
  Taurine => 5-L-Glutamyl-taurine. (5-L-Glutamyl)-peptide + Taurine <=> Peptide + 5-L-Glutamyl-taurine (R01687, EC 2.3.2.2). Catalysed by gamma-glutamyltranspeptidase / glutathione hydrolase: BWI17_09730, BWI17_09815.
  L-Alanine <=> Pyruvate. L-Alanine + NAD+ + H2O <=> Pyruvate + Ammonia + NADH + H+ (R00396, EC 1.4.1.1). Catalysed by alanine dehydrogenase: BWI17_13230.
